Organism: Schrenkiella parvula
Source: MapMan bin assignment (PLAZA 5.0)

Genes assigned to this bin (3):
- Sp3g18450
- Sp4g18680
- Sp6g39090

MapMan bin: Carbohydrate metabolism > starch metabolism > biosynthesis > starch branching enzyme
Identifier: 3.2.2.5
Parent bin: Carbohydrate metabolism > starch metabolism > biosynthesis
